UMP biosynthesis via de novo pathway in Blautia hansenii DSM 20583

Class: Pyrimidine metabolism. Proteins placed by automatic annotation (unreviewed entries).

Sub-pathway: (S)-dihydroorotate from bicarbonate
Step 1 of 3: carbamoyl-phosphate synthase (glutamine-hydrolyzing) (EC 6.3.5.5); glutaminase (EC 3.5.1.2). Genes: carA (BLAHAN_07146, C9LCI8)
  hydrogencarbonate + L-glutamine + 2 ATP + H2O = carbamoyl phosphate + L-glutamate + 2 ADP + phosphate + 2 H(+) [RHEA:18633]
  L-glutamine + H2O = L-glutamate + NH4(+) [RHEA:15889]
Step 1 of 3: carbamoyl-phosphate synthase (glutamine-hydrolyzing) (EC 6.3.5.5); carbamoyl-phosphate synthase (ammonia) (EC 6.3.4.16). Genes: carB (BLAHAN_05626, C9L8A7), carB (BLAHAN_07145, C9LCI7)
  hydrogencarbonate + L-glutamine + 2 ATP + H2O = carbamoyl phosphate + L-glutamate + 2 ADP + phosphate + 2 H(+) [RHEA:18633]
  hydrogencarbonate + NH4(+) + 2 ATP = carbamoyl phosphate + 2 ADP + phosphate + 2 H(+) [RHEA:18029]
Step 2 of 3: aspartate carbamoyltransferase (EC 2.1.3.2). Genes: pyrB (BLAHAN_05676, C9L8F4)
  carbamoyl phosphate + L-aspartate = N-carbamoyl-L-aspartate + phosphate + H(+) [RHEA:20013]
Step 3 of 3: dihydroorotase (EC 3.5.2.3). Genes: pyrC (BLAHAN_06235, C9L9Z5)
  (S)-dihydroorotate + H2O = N-carbamoyl-L-aspartate + H(+) [RHEA:24296]

Sub-pathway: orotate from (S)-dihydroorotate (NAD(+) route)
Step 1 of 1: dihydroorotate dehydrogenase (NAD(+)) (EC 1.3.1.14). Genes: pyrD (BLAHAN_06232, C9L9Z2)
  (S)-dihydroorotate + NAD(+) = orotate + NADH + H(+) [RHEA:13513]
  (S)-dihydroorotate + A = orotate + AH2 [RHEA:18073]

Sub-pathway: UMP from orotate
Step 1 of 2: orotate phosphoribosyltransferase (EC 2.4.2.10). Genes: pyrE (BLAHAN_06223, C9L9Y3)
  orotidine 5'-phosphate + diphosphate = orotate + 5-phospho-alpha-D-ribose 1-diphosphate [RHEA:10380]
Step 2 of 2: orotidine-5'-phosphate decarboxylase (EC 4.1.1.23). Genes: pyrF (BLAHAN_06234, C9L9Z4)
  orotidine 5'-phosphate + H(+) = UMP + CO2 [RHEA:11596]

Not placed at a step:
Other members. Genes: pyrK (BLAHAN_06233, C9L9Z3)
